(S)-3-hydroxy-3-methylglutaryl-CoA degradation in Aspergillus puulaauensis

Class: Metabolic intermediate metabolism. Proteins placed by automatic annotation (unreviewed entries).

Sub-pathway: acetoacetate from (S)-3-hydroxy-3-methylglutaryl-CoA
Step 1 of 1: hydroxymethylglutaryl-CoA lyase (EC 4.1.3.4). Genes: APUU_51198S (A0A7R8AQ03)
  (3S)-3-hydroxy-3-methylglutaryl-CoA = acetoacetate + acetyl-CoA [RHEA:24404]
